Metabolic network misc_iNJ661m of Mycobacterium tuberculosis (strain ATCC 25618 / H37Rv): one group of reactions.

- DTDP-4-dehydrorhamnose 3,5-epimerase (TDPDRE): dTDP-4-dehydro-6-deoxy-alpha-D-glucose => dTDP-4-dehydro-beta-L-rhamnose [cytoplasm]. Genes: rmlC
- UDPglucose 4-epimerase (UDPG4E): UDP-alpha-D-galactose <=> UDP-alpha-D-glucose [cytoplasm]. Genes: galE1 or galE3 or MTCY20G9.28

Group: Isomerases: racemases and epimerases (EC 5.1)
